MapMan bin: Coenzyme metabolism > thiamine pyrophosphate biosynthesis > pyrimidine moiety
Species: Oryza sativa Japonica Group
Database: MapMan bin assignment (MapMan store resource 541)
Identifier: 7.2.1
Parent bin: Coenzyme metabolism > thiamine pyrophosphate biosynthesis
Child terms with annotated genes: Coenzyme metabolism > thiamine pyrophosphate biosynthesis > pyrimidine moiety > hydroxymethylpyrimidine phosphate synthase (ThiC) (1)

Coenzyme metabolism > thiamine pyrophosphate biosynthesis > pyrimidine moiety > hydroxymethylpyrimidine phosphate synthase (ThiC) (1):
LOC4333719
